Protein glycosylation in Desulfobacter latus

Class: Protein modification. Proteins placed by automatic annotation (unreviewed entries).

Other members. Genes: HXW94_09670 (A0A850T2C0)
